A KEGG organism pathway
Organism: Pseudomonas marginalis (Prokaryotes > Bacteria > other Gammaproteobacteria > Pseudomonas)
The steps and any description are KEGG's general ones. This genome's genes are matched to them by orthology.
Only part of this genome's gene assignments is listed here.

## Reactions
  Sulfate => Adenylyl sulfate. ATP + Sulfate <=> Diphosphate + Adenylyl sulfate (R00529, EC 2.7.7.4). Catalysed by bifunctional enzyme CysN/CysC: cysN (U0037_03825); sulfate adenylyltransferase subunit 2: cysD (U0037_03820).
  (2S,4S)-4-Hydroxy-2,3,4,5-tetrahydrodipicolinate => 2,3,4,5-Tetrahydrodipicolinate. 2,3,4,5-Tetrahydrodipicolinate + NAD+ + H2O <=> (2S,4S)-4-Hydroxy-2,3,4,5-tetrahydrodipicolinate + NADH + H+ (R04198, EC 1.17.1.8). Catalysed by 4-hydroxy-tetrahydrodipicolinate reductase: dapB (U0037_26435).
  (2S,4S)-4-Hydroxy-2,3,4,5-tetrahydrodipicolinate => 2,3,4,5-Tetrahydrodipicolinate. 2,3,4,5-Tetrahydrodipicolinate + NADP+ + H2O <=> (2S,4S)-4-Hydroxy-2,3,4,5-tetrahydrodipicolinate + NADPH + H+ (R04199, EC 1.17.1.8). Catalysed by 4-hydroxy-tetrahydrodipicolinate reductase: dapB.
  Tabtoxinine-beta-lactam => N1-Acetyl-tabtoxinine-beta-lactam. Acetyl-CoA + Tabtoxinine-beta-lactam <=> CoA + N1-Acetyl-tabtoxinine-beta-lactam (R10893, EC 2.3.1.-). Catalysed by acetyltransferase: U0037_02895.

## Other genes on the map
  asd (U0037_21010): aspartate-semialdehyde dehydrogenase [K00133; EC 1.2.1.11]

Name of this pathway: Monobactam biosynthesis - Pseudomonas marginalis
KEGG pathway pmab00261
Class: Metabolism > Biosynthesis of other secondary metabolites
